Pathway: Valine, leucine and isoleucine biosynthesis - Ahaetulla prasina (Asian vine snake)
KEGG pathway apri00290
Organism: Ahaetulla prasina (Asian vine snake) (Eukaryotes > Animals > Reptiles > Squamata)
Derived from the reference map by orthology, which does not show that the pathway is active here.
Class: Metabolism > Amino acid metabolism

Reactions
- 3-Methyl-2-oxobutanoic acid => L-Valine. L-Valine + 2-Oxoglutarate <=> 3-Methyl-2-oxobutanoic acid + L-Glutamate (R01214, EC 2.6.1.42). Catalysed by branched-chain amino acid aminotransferase: BCAT1 (131201653), BCAT2 (131198307).
- (S)-3-Methyl-2-oxopentanoic acid => L-Isoleucine. L-Isoleucine + 2-Oxoglutarate <=> (S)-3-Methyl-2-oxopentanoic acid + L-Glutamate (R02199, EC 2.6.1.42). Catalysed by branched-chain amino acid aminotransferase: BCAT1, BCAT2.
- L-Threonine => 2-Oxobutanoate. L-Threonine <=> 2-Oxobutanoate + Ammonia (R00996, EC 4.3.1.19). Catalysed by threonine dehydratase: 131201503; L-serine/L-threonine ammonia-lyase: 131185724, SDSL (131185856).
- L-Leucine <=> 4-Methyl-2-oxopentanoate. L-Leucine + 2-Oxoglutarate <=> 4-Methyl-2-oxopentanoate + L-Glutamate (R01090, EC 2.6.1.42). Catalysed by branched-chain amino acid aminotransferase: BCAT1, BCAT2.

Compounds on the reference map, across all species
Pyruvate; Acetyl-CoA; 2-Oxobutanoate; L-Leucine; 3-Methyl-2-oxobutanoic acid; L-Valine; L-Threonine; 4-Methyl-2-oxopentanoate; L-Isoleucine; (S)-3-Methyl-2-oxopentanoic acid; 2-Methylmaleate; alpha-Isopropylmalate; (R)-2-Methylmalate; 2-Isopropylmaleate; 3-Hydroxy-3-methyl-2-oxobutanoic acid; (2S)-2-Isopropyl-3-oxosuccinate; (R)-2,3-Dihydroxy-3-methylbutanoate; (2R,3S)-3-Isopropylmalate; (S)-2-Aceto-2-hydroxybutanoate; (R)-2,3-Dihydroxy-3-methylpentanoate; (S)-2-Acetolactate; D-erythro-3-Methylmalate; (R)-3-Hydroxy-3-methyl-2-oxopentanoate

Related pathways
- Glycine, serine and threonine metabolism; Valine, leucine and isoleucine degradation; Pyruvate metabolism
